# miR-146-5p (seed GAGAACU)

Organism: Mus musculus
Source: TargetScanHuman 8.0
Method: default predictions from seed matches in 3' UTRs; a lower score predicts stronger repression; sites lie in this species' sequence aligned to the human 3' UTR, and genes are matched by the human symbol

Members: mmu-miR-146a-5p UGAGAACUGAAUUCCAUGGGUU; mmu-miR-146b-5p UGAGAACUGAAUUCCAUAGGCU

Cumulative weighted context++ score -0.4 or lower (12):
Zrsr2-ps1, Baiap2l1, Rel, Appl1, Nova1, Samd10, Irak1, Numb, Slc10a3, Ube2g1, Zscan29, Tdrkh

Score from -0.4 to -0.2 (40):
Acyp2 C9orf40 Cask Cd28 Dcaf12 Deptor Dlgap2 Eif4g2 Fam169a Gdnf Lcp2 Lipa Lrrc15 Lsm11 Maff Notch1 Nudt17 Per1 Pgp Polr3h Prx Ptpra Qki Rarb RP11-156E8.1
Sbspon Sh3gl2 Slc66a2 Snx22 Spi1 Strbp Syt1 Tanc2 Tmem216 Traf6 Usp3 Vasn Zfand2b Zfp512b Znrf3

Score weaker than -0.2, or not scored (146):
Abl2, AC137932.1, Amn, Ar, Armc8, ATP5J2-PTCD1, Bag1, Bcorl1, Bend4, Brd4, Btg2, C16orf52, C17orf75, C8a, Cbfa2t2, Cd84, Cdc14a, Cdon, Celf1, Celf2, Celf3, Clcn4, Cnot6l, Crnkl1, Dcp1a,
Dcx, Dennd2b, Dgkg, Dnajb14, Dnal1, Dot1l, Dtl, Dusp16, Ednrb, Ehf, Eif5a2, Erbb4, Ess2, Fbxw2, Gabpa, Gjc1, Gosr1, Gpbp1, Grid1, Gstm5, Hic2, Hipk3, Hnrnpd, Hspa4l, Impg1,
Itm2b, Jazf1, Kcnd3, Kcnk10, Kctd15, Kdm2b, KIAA0355, Kif24, Kif26b, Klf4, Klf7, Kmt2d, Kpna6, Lcor, Lin28a, Lin7a, Lrrc8b, Ltb, Man1c1, Med1, Mideas, Mmp16, Myo5a, Myo6, Myt1,
Nlgn1, Npas4, Nrp2, Nsd1, Nufip2, Pak3, Pdia3, Phox2b, Pik3cb, Pip5k1b, Pou3f2, Ppp1r11, Prcp, Prrc1, Psen1, Ptcd1, Ptgfrn, Ptrh2, Rcn2, Rcsd1, Rfx7, Rims2, Ripor2, Rnf4, Robo1,
Rpap2, Rps15, Rspo2, Runx1t1, Samd8, Scn3b, Sec23ip, Sema3g, Siah2, Skap2, Slamf8, Slc39a1, Slitrk3, Smad4, Smarca5, Smtnl2, Sort1, Sox5, Sp8, Srrd, Srrm4, Stau2, Stc1, Taf9b, Tasor,
Tcf21, Tlcd5, Tlr3, Tm9sf2, Tmem120b, Tmem33, Tnik, Trp53rkb, Ttl, Tubb6, Ubxn7, Usp44, Usp47, Vps52, Vti1b, Wasf2, Whamm, Zfp24, Zfp367, Zfp532, Zfyve1
